# RNA processing > RNA surveillance > mRNA deadenylation-dependent decay > mRNA deadenylation > CCR4-NOT complex > component NOT3/5

Organism: Miscanthus sinensis
Source: MapMan bin assignment (PLAZA 5.0)

Genes assigned to this bin (2):
- Misin02G115100
- Misin01G147400

Identifier: 16.4.2.1.2.5
Parent bin: RNA processing > RNA surveillance > mRNA deadenylation-dependent decay > mRNA deadenylation > CCR4-NOT complex
